Sulfur metabolism in unclassified Lachnospiraceae (metagenomic species pangenome msp_0332)
Subsystem of Gut microbiome atlas model msp_0332, a genome-scale metabolic model of unclassified Lachnospiraceae (metagenomic species pangenome msp_0332). It holds 3 reactions.
The model file names no subsystems; reactions are grouped by the subsystem or pathway that their identifiers have in BiGG, VMH, KEGG or MetaCyc, so a group may be only a fragment of its pathway.

1. 3'-Phospho-5'-adenylyl sulfate 3'(2')-phosphohydrolase, EC 3.1.3.7
   H2O + 3-phosphoadenylylsulfate -> Phosphate + H+ + APS  (cytosol)

2. Sulfur:oxygen oxidoreductase, EC 1.13.11.18
   H2O + O2 + S -> H+ + Sulfite  (cytosol)

3. Sulfite:oxygen oxidoreductase, EC 1.8.3.1
   H2O + O2 + Sulfite -> H2O2 + Sulfate + H+  (cytosol)